Organism: Escherichia fergusonii ATCC 35469. Proteins placed by automatic annotation (unreviewed entries).

Sub-pathway: iminoaspartate from L-aspartate (oxidase route)
Step 1 of 1: L-aspartate oxidase (EC 1.4.3.16). Genes: nadB (EFER_0499, B7LUZ0)
  L-aspartate + O2 = iminosuccinate + H2O2 [RHEA:25876]
  fumarate + L-aspartate = iminosuccinate + succinate [RHEA:30043]

Not placed at a step:
Other members. Genes: nadC (EFER_0129, B7LVX0)

Pathway: NAD(+) biosynthesis (cofactor biosynthesis) in Escherichia fergusonii ATCC 35469.
